Organism: Flavobacterium degerlachei. Proteins placed by automatic annotation (unreviewed entries).

Sub-pathway: CoA from (R)-pantothenate
Step 1 of 5: pantothenate kinase (EC 2.7.1.33). Genes: coaX (SAMN05444338_106122, A0A1H2Y766)
  (R)-pantothenate + ATP = (R)-4'-phosphopantothenate + ADP + H(+) [RHEA:16373]
Step 3 of 5: phosphopantothenoylcysteine decarboxylase (EC 4.1.1.36); phosphopantothenate--cysteine ligase (CTP) (EC 6.3.2.5). Genes: coaBC (SAMN05444338_10810, A0A1H2ZUU2)
  N-[(R)-4-phosphopantothenoyl]-L-cysteine + H(+) = (R)-4'-phosphopantetheine + CO2 [RHEA:16793]
  (R)-4'-phosphopantothenate + L-cysteine + CTP = N-[(R)-4-phosphopantothenoyl]-L-cysteine + CMP + diphosphate + H(+) [RHEA:19397]
Step 4 of 5: pantetheine-phosphate adenylyltransferase (EC 2.7.7.3). Genes: coaD (SAMN05444338_10899, A0A1H3A3I8)
  (R)-4'-phosphopantetheine + ATP + H(+) = 3'-dephospho-CoA + diphosphate [RHEA:19801]
Step 5 of 5: dephospho-CoA kinase (EC 2.7.1.24). Genes: coaE (SAMN05444338_1084, A0A1H2ZU20)
  3'-dephospho-CoA + ATP = ADP + CoA + H(+) [RHEA:18245]

Pathway: coenzyme A biosynthesis (cofactor biosynthesis) in Flavobacterium degerlachei.
